EMBL GEMs Methylocella silvestris BL2: Transport, Outer Membrane
Organism: Methylocella silvestris BL2
17 reactions and 9 genes.
The model file names no subsystems; reactions are grouped by the subsystem or pathway that their identifiers have in BiGG, VMH, KEGG or MetaCyc, so a group may be only a fragment of its pathway.

1. 3OXOADPt LPAREN ex RPAREN (3OXOADPt_ex)
   3-Oxoadipate [extracellular space] <=> 3-Oxoadipate [periplasm]

2. 4-Hydroxybenzoate transport (extracellular) (4HBZtex)
   4-Hydroxybenzoate [extracellular space] <=> 4-Hydroxybenzoate [periplasm]
   Genes: WP_012591352.1 or WP_049768164.1

3. Benzyl alcohol transport via diffusion (extraorganism to periplasm) (BZALCtex)
   Benzyl alcohol [periplasm] <=> Benzyl alcohol [extracellular space]
   Genes: WP_012591352.1 or WP_049768164.1

4. Benzoate transport via diffusion (extracellular to periplasm) (BZtex)
   Benzoate [extracellular space] <=> Benzoate [periplasm]
   Genes: WP_012591352.1 or WP_049768164.1

5. Cromate transport via diffusion (extracellular to periplasm) (CRO4tex)
   Chromate [extracellular space] <=> Chromate [periplasm]
   Genes: WP_012591352.1 or WP_049768164.1

6. Fe-enterobactin transport via ton system (extracellular) (FEENTERtonex)
   Fe-enterobactin [extracellular space] + H+ [periplasm] => H+ [cytosol] + Fe-enterobactin [periplasm]

7. Guanine transport via diffusion (extracellular to periplasm) (GUAtex)
   Guanine [extracellular space] <=> Guanine [periplasm]
   Genes: WP_012591352.1 or WP_049768164.1

8. 4-hydroxyphenylacetate transport via diffusion (extracellular to periplasm) (HPAtex)
   4-Hydroxyphenylacetate [extracellular space] <=> 4-Hydroxyphenylacetate [periplasm]
   Genes: WP_012589660.1

9. Isobutyrate transport via diffusion (extracellular to periplasm) (IBTtex)
   Isobutyrate [extracellular space] <=> Isobutyrate [periplasm]
   Genes: WP_012591352.1 or WP_049768164.1

10. L-cysteate transport via ABC system  (extracellular to periplasm) (LCYSTtex)
   L-Cysteate [extracellular space] <=> L-Cysteate [periplasm]
   Genes: WP_012591352.1 or WP_049768164.1

11. Oxalate:Formate antiporter (extracellular to periplasm) (OXFOtex)
   Oxalate [extracellular space] <=> Oxalate [periplasm]
   Genes: WP_012591352.1 or WP_049768164.1

12. P Xylt1 (P_Xylt1)
   P-methyltoluene [extracellular space] <=> P-methyltoluene [periplasm]

13. Toluene  outer membrane porin transport (TOLtex)
   Toluene [extracellular space] <=> Toluene [periplasm]
   Genes: WP_012591352.1 or WP_049768164.1

14. Novobiocin transport via diffusion (extracellular to periplasm) (NOVBCNtex)
   Novobiocin [extracellular space] <=> Novobiocin [periplasm]
   Genes: none (spontaneous)

15. Novobiocin transport via TolC system (NOVBCNtpp)
   H+ [periplasm] + Novobiocin [periplasm] => H+ [cytosol] + Novobiocin [extracellular space]
   Genes: (WP_012589670.1 and WP_012590488.1 and WP_012590707.1) or (WP_012590486.1 and WP_012590488.1 and WP_012592517.1) or (WP_012590487.1 and WP_012590488.1 and WP_012590707.1) or (WP_012590488.1 and WP_012590707.1 and WP_012592517.1)

16. Rifampin transport via diffusion (extracellular to periplasm) (RFAMPtex)
   Rifampin [extracellular space] <=> Rifampin [periplasm]
   Genes: none (spontaneous)

17. Rifampin transport via TolC system (RFAMPtpp)
   H+ [periplasm] + Rifampin [periplasm] => H+ [cytosol] + Rifampin [extracellular space]
   Genes: (WP_012589670.1 and WP_012590488.1 and WP_012590707.1) or (WP_012590486.1 and WP_012590488.1 and WP_012592517.1) or (WP_012590487.1 and WP_012590488.1 and WP_012590707.1) or (WP_012590488.1 and WP_012590707.1 and WP_012592517.1)

Genes: WP_012591352.1, WP_049768164.1, WP_012589660.1, WP_012589670.1, WP_012590488.1, WP_012590707.1, WP_012590486.1, WP_012592517.1, WP_012590487.1